One subsystem of EMBL GEMs Mycobacterium thermoresistibile ATCC 19527, a genome-scale metabolic model of Mycobacterium thermoresistibile ATCC 19527: 10 reactions and 9 genes.
The model file names no subsystems; reactions are grouped by the subsystem or pathway that their identifiers have in BiGG, VMH, KEGG or MetaCyc, so a group may be only a fragment of its pathway.

1. Benzyl alcohol dehydrogenase, EC 1.1.1.90
   NAD+ + Benzyl alcohol <=> H+ + NADH + Benzaldehyde  (cytosol)
   Genes: WP_003923550.1 or WP_003925092.1

2. Benzaldehyde dehydrogenase, EC 1.2.1.29
   H2O + NAD+ + Benzaldehyde => 2 H+ + NADH + Benzoate  (cytosol)

3. Succinyl:benzoate CoA transferase
   4 H+ + Succinyl-CoA + Benzoate <=> Succinate + Benzoyl-CoA  (cytosol)
   Genes: WP_003923689.1

4. Benzoylsuccinyl-CoA thiolase
   CoA + 4 H+ + O-Succinylbenzoyl-CoA <=> Succinyl-CoA + Benzoyl-CoA  (cytosol)
   Genes: WP_003926434.1 and WP_085975082.1

5. Benzylsuccinate CoA-transferase, EC 2.8.3.15
   Succinyl-CoA + Benzylsuccinate <=> Succinate + Benzylsuccinyl-CoA  (cytosol)
   Genes: WP_003926943.1 and WP_040546866.1

6. Succinyl:4-hydroxybenzoate CoA transferase
   4-Hydroxybenzoate + Succinyl-CoA <=> Succinate + 4 hydroxybenoyl CoA  (cytosol)
   Genes: WP_003923689.1

7. Benzylsuccinyl-CoA dehydrogenase
   FADH2 + E-Phenylitaconyl-CoA => FAD + Benzylsuccinyl-CoA  (cytosol)
   Genes: WP_003926405.1

8. Benzylsuccinate synthase, EC 4.1.99.11
   Fumarate + Toluene <=> Benzylsuccinate  (cytosol)

9. Phenylitaconyl-CoA hydratase, EC 4.2.1.-
   H2O + E-Phenylitaconyl-CoA <=> (Hydroxymethylphenyl)succinyl-CoA  (cytosol)
   Genes: WP_003926326.1

10. 2-[hydroxy(phenyl)methyl]-succinyl-CoA dehydrogenase
   NAD+ + (Hydroxymethylphenyl)succinyl-CoA <=> H+ + NADH + O-Succinylbenzoyl-CoA  (cytosol)

Subsystem: Aromatic Compound degradation